A KEGG organism pathway
Organism: Tuber melanosporum (Eukaryotes > Fungi > Ascomycetes > Pezizomycetes)
Derived from the reference map by orthology, which does not show that the pathway is active here.

[Reaction sequence 1 (genes listed for only part of it)]
(1) Lycopene => 3,4-Dehydrolycopene. Reaction R07518. No gene is listed for this step.
(2) 3,4-Dehydrolycopene => Torulene. Reaction R10508. No gene is listed for this step.
(3) Torulene => 4'-Apo-beta,psi-caroten-4'-al. Torulene + Oxygen <=> 4'-Apo-beta,psi-caroten-4'-al + 3-Methyl-2-butenal (R09782, EC 1.13.11.59). Catalysed by torulene dioxygenase: GSTUM_00008512001.
(4) 4'-Apo-beta,psi-caroten-4'-al => Neurosporaxanthin. 4'-Apo-beta,psi-caroten-4'-al + NAD+ + H2O <=> Neurosporaxanthin + NADH + H+ (R09783, EC 1.2.1.82). Catalysed by beta-apo-4'-carotenal oxygenase: GSTUM_00011869001.

The pathway described above: Carotenoid biosynthesis - Tuber melanosporum
KEGG pathway tml00906
Class: Metabolism > Metabolism of terpenoids and polyketides
